(R)-pantothenate biosynthesis in Planococcus salinus

Class: Cofactor biosynthesis. Proteins placed by automatic annotation (unreviewed entries).

Sub-pathway: (R)-pantoate from 3-methyl-2-oxobutanoate
Step 1 of 2: 3-methyl-2-oxobutanoate hydroxymethyltransferase (EC 2.1.2.11). Genes: panB (EEX84_07845, A0A3M8P8A3)
  (6R)-5,10-methylene-5,6,7,8-tetrahydrofolate + 3-methyl-2-oxobutanoate + H2O = 2-dehydropantoate + (6S)-5,6,7,8-tetrahydrofolate [RHEA:11824]
Step 2 of 2: 2-dehydropantoate 2-reductase (EC 1.1.1.169). Genes: EEX84_10540 (A0A3M8P696), EEX84_06180 (A0A3M8P9Z9), EEX84_04485 (A0A3M8PAE3)
  (R)-pantoate + NADP(+) = 2-dehydropantoate + NADPH + H(+) [RHEA:16233]

Sub-pathway: beta-alanine from L-aspartate
Step 1 of 1: aspartate 1-decarboxylase (EC 4.1.1.11). Genes: panD (EEX84_03400, A0A3M8PA38)
  L-aspartate + H(+) = beta-alanine + CO2 [RHEA:19497]

Sub-pathway: (R)-pantothenate from (R)-pantoate and beta-alanine
Step 1 of 1: pantoate--beta-alanine ligase (AMP-forming) (EC 6.3.2.1). Genes: panC (EEX84_03405, A0A3M8PA01)
  (R)-pantoate + beta-alanine + ATP = (R)-pantothenate + AMP + diphosphate + H(+) [RHEA:10912]
